Organism: Phyllostachys edulis
Source: MapMan bin assignment (PLAZA 5.0)

Genes assigned to this bin (5):
PH02Gene03260, PH02Gene09432, PH02Gene11309, PH02Gene13595, PH02Gene13991

MapMan bin: Protein homeostasis > ubiquitin-proteasome system > ubiquitin-fold protein conjugation > Cullin-based ubiquitylation complexes > CUL3-BTB E3 ubiquitin ligase complexes > BTB/POZ substrate adaptor activities > substate adaptor (BT)
Identifier: 19.2.2.8.2.2.4
Parent bin: Protein homeostasis > ubiquitin-proteasome system > ubiquitin-fold protein conjugation > Cullin-based ubiquitylation complexes > CUL3-BTB E3 ubiquitin ligase complexes > BTB/POZ substrate adaptor activities
